Pentose phosphate pathway in Pedobacter insulae

Class: Carbohydrate degradation. Proteins placed by automatic annotation (unreviewed entries).

Sub-pathway: D-glyceraldehyde 3-phosphate and beta-D-fructose 6-phosphate from D-ribose 5-phosphate and D-xylulose 5-phosphate (non-oxidative stage)
Step 2 of 3: transaldolase (EC 2.2.1.2). Genes: tal (SAMN04489864_11576, A0A1I3AKY0)
  D-sedoheptulose 7-phosphate + D-glyceraldehyde 3-phosphate = D-erythrose 4-phosphate + beta-D-fructose 6-phosphate [RHEA:17053]

Sub-pathway: D-ribulose 5-phosphate from D-glucose 6-phosphate (oxidative stage)
Step 1 of 3: glucose-6-phosphate dehydrogenase (NADP(+)) (EC 1.1.1.49); glucose-6-phosphate dehydrogenase [NAD(P)(+)] (EC 1.1.1.363). Genes: zwf (SAMN04489864_11416, A0A1I3AF58)
  D-glucose 6-phosphate + NADP(+) = 6-phospho-D-glucono-1,5-lactone + NADPH + H(+) [RHEA:15841]
Step 2 of 3: 6-phosphogluconolactonase (EC 3.1.1.31). Genes: pgl (SAMN04489864_11415, A0A1I3ADS3)
  6-phospho-D-glucono-1,5-lactone + H2O = 6-phospho-D-gluconate + H(+) [RHEA:12556]
Step 3 of 3: phosphogluconate dehydrogenase (NADP(+)-dependent, decarboxylating) (EC 1.1.1.44). Genes: SAMN04489864_11417 (A0A1I3AD41)
  6-phospho-D-gluconate + NADP(+) = D-ribulose 5-phosphate + CO2 + NADPH [RHEA:10116]
